Regulon: gene14896-v1.0-hybrid targets
Species: Fragaria vesca
Database: PlantRegMap
Method: promoter scan with the factor's binding motif, no further support

Genes with the motif in their promoter (993):
gene22700-v1.0-hybrid, gene11305-v1.0-hybrid, gene26347-v1.0-hybrid, gene21200-v1.0-hybrid, gene14531-v1.0-hybrid, gene26485-v1.0-hybrid, gene31935-v1.0-hybrid, gene24630-v1.0-hybrid, gene30677-v1.0-hybrid, gene02443-v1.0-hybrid, gene14267-v1.0-hybrid, gene28125-v1.0-hybrid, gene23431-v1.0-hybrid, gene28025-v1.0-hybrid, gene11223-v1.0-hybrid, gene09903-v1.0-hybrid, gene21615-v1.0-hybrid, gene20005-v1.0-hybrid, gene32287-v1.0-hybrid, gene11044-v1.0-hybrid, gene12771-v1.0-hybrid, gene23445-v1.0-hybrid, gene10119-v1.0-hybrid, gene08051-v1.0-hybrid, gene02524-v1.0-hybrid,
gene23977-v1.0-hybrid, gene29122-v1.0-hybrid, gene22539-v1.0-hybrid, gene29882-v1.0-hybrid, gene21738-v1.0-hybrid, gene29845-v1.0-hybrid, gene14176-v1.0-hybrid, gene13335-v1.0-hybrid, gene21441-v1.0-hybrid, gene12160-v1.0-hybrid, gene30920-v1.0-hybrid, gene00831-v1.0-hybrid, gene10906-v1.0-hybrid, gene25287-v1.0-hybrid, gene24625-v1.0-hybrid, gene22688-v1.0-hybrid, gene30494-v1.0-hybrid, gene31957-v1.0-hybrid, gene14035-v1.0-hybrid, gene26383-v1.0-hybrid, gene10612-v1.0-hybrid, gene07810-v1.0-hybrid, gene18153-v1.0-hybrid, gene34048-v1.0-hybrid, gene17471-v1.0-hybrid,
gene14411-v1.0-hybrid, gene27989-v1.0-hybrid, gene29083-v1.0-hybrid, gene10115-v1.0-hybrid, gene12414-v1.0-hybrid, gene28550-v1.0-hybrid, gene31021-v1.0-hybrid, gene30150-v1.0-hybrid, gene03393-v1.0-hybrid, gene01876-v1.0-hybrid, gene00171-v1.0-hybrid, gene02061-v1.0-hybrid, gene05285-v1.0-hybrid, gene12166-v1.0-hybrid, gene19256-v1.0-hybrid, gene09015-v1.0-hybrid, gene14765-v1.0-hybrid, gene01396-v1.0-hybrid, gene34716-v1.0-hybrid, gene12033-v1.0-hybrid, gene01071-v1.0-hybrid, gene31397-v1.0-hybrid, gene12396-v1.0-hybrid, gene16425-v1.0-hybrid, gene30821-v1.0-hybrid,
gene31568-v1.0-hybrid, gene05812-v1.0-hybrid, gene22077-v1.0-hybrid, gene03772-v1.0-hybrid, gene21174-v1.0-hybrid, gene21939-v1.0-hybrid, gene08678-v1.0-hybrid, gene24677-v1.0-hybrid, gene18473-v1.0-hybrid, gene21616-v1.0-hybrid, gene13848-v1.0-hybrid, gene17950-v1.0-hybrid, gene21784-v1.0-hybrid, gene24140-v1.0-hybrid, gene25571-v1.0-hybrid, gene15138-v1.0-hybrid, gene08033-v1.0-hybrid, gene19798-v1.0-hybrid, gene04988-v1.0-hybrid, gene05137-v1.0-hybrid, gene18000-v1.0-hybrid, gene30805-v1.0-hybrid, gene09367-v1.0-hybrid, gene13811-v1.0-hybrid, gene32314-v1.0-hybrid,
gene13804-v1.0-hybrid, gene32516-v1.0-hybrid, gene14233-v1.0-hybrid, gene03526-v1.0-hybrid, gene03971-v1.0-hybrid, gene01919-v1.0-hybrid, gene04770-v1.0-hybrid, gene18583-v1.0-hybrid, gene09204-v1.0-hybrid, gene10586-v1.0-hybrid, gene09971-v1.0-hybrid, gene12457-v1.0-hybrid, gene08472-v1.0-hybrid, gene24463-v1.0-hybrid, gene19404-v1.0-hybrid, gene25204-v1.0-hybrid, gene24276-v1.0-hybrid, gene17088-v1.0-hybrid, gene13557-v1.0-hybrid, gene01601-v1.0-hybrid, gene29087-v1.0-hybrid, gene16367-v1.0-hybrid, gene11722-v1.0-hybrid, gene00337-v1.0-hybrid, gene03525-v1.0-hybrid,
gene15522-v1.0-hybrid, gene14555-v1.0-hybrid, gene32207-v1.0-hybrid, gene15165-v1.0-hybrid, gene30192-v1.0-hybrid, gene01003-v1.0-hybrid, gene25866-v1.0-hybrid, gene05106-v1.0-hybrid, gene24018-v1.0-hybrid, gene07678-v1.0-hybrid, gene06464-v1.0-hybrid, gene01903-v1.0-hybrid, gene07805-v1.0-hybrid, gene29146-v1.0-hybrid, gene08407-v1.0-hybrid, gene05483-v1.0-hybrid, gene10833-v1.0-hybrid, gene27638-v1.0-hybrid, gene09954-v1.0-hybrid, gene03208-v1.0-hybrid, gene17721-v1.0-hybrid, gene16277-v1.0-hybrid, gene21944-v1.0-hybrid, gene16805-v1.0-hybrid, gene09640-v1.0-hybrid,
gene19420-v1.0-hybrid, gene34905-v1.0-hybrid, gene15469-v1.0-hybrid, gene00423-v1.0-hybrid, gene30900-v1.0-hybrid, gene07748-v1.0-hybrid, gene22722-v1.0-hybrid, gene15059-v1.0-hybrid, gene29936-v1.0-hybrid, gene20799-v1.0-hybrid, gene22578-v1.0-hybrid, gene19780-v1.0-hybrid, gene00379-v1.0-hybrid, gene05730-v1.0-hybrid, gene15646-v1.0-hybrid, gene15491-v1.0-hybrid, gene07081-v1.0-hybrid, gene23664-v1.0-hybrid, gene25791-v1.0-hybrid, gene28699-v1.0-hybrid, gene17683-v1.0-hybrid, gene26596-v1.0-hybrid, gene04785-v1.0-hybrid, gene15037-v1.0-hybrid, gene12634-v1.0-hybrid,
gene23931-v1.0-hybrid, gene13754-v1.0-hybrid, gene26449-v1.0-hybrid, gene12889-v1.0-hybrid, gene10676-v1.0-hybrid, gene22290-v1.0-hybrid, gene06159-v1.0-hybrid, gene34866-v1.0-hybrid, gene03586-v1.0-hybrid, gene10673-v1.0-hybrid, gene26975-v1.0-hybrid, gene15887-v1.0-hybrid, gene23842-v1.0-hybrid, gene25405-v1.0-hybrid, gene12502-v1.0-hybrid, gene29970-v1.0-hybrid, gene26340-v1.0-hybrid, gene26859-v1.0-hybrid, gene04309-v1.0-hybrid, gene20320-v1.0-hybrid, gene11973-v1.0-hybrid, gene07861-v1.0-hybrid, gene10477-v1.0-hybrid, gene08605-v1.0-hybrid, gene03598-v1.0-hybrid,
gene23107-v1.0-hybrid, gene14151-v1.0-hybrid, gene09446-v1.0-hybrid, gene17676-v1.0-hybrid, gene29227-v1.0-hybrid, gene01347-v1.0-hybrid, gene32198-v1.0-hybrid, gene29497-v1.0-hybrid, gene18056-v1.0-hybrid, gene25795-v1.0-hybrid, gene07688-v1.0-hybrid, gene14450-v1.0-hybrid, gene19465-v1.0-hybrid, gene10108-v1.0-hybrid, gene20092-v1.0-hybrid, gene18688-v1.0-hybrid, gene19610-v1.0-hybrid, gene12155-v1.0-hybrid, gene27449-v1.0-hybrid, gene07844-v1.0-hybrid, gene06912-v1.0-hybrid, gene30388-v1.0-hybrid, gene23421-v1.0-hybrid, gene29282-v1.0-hybrid, gene16337-v1.0-hybrid,
gene29123-v1.0-hybrid, gene02144-v1.0-hybrid, gene12618-v1.0-hybrid, gene30012-v1.0-hybrid, gene05062-v1.0-hybrid, gene08261-v1.0-hybrid, gene04479-v1.0-hybrid, gene18231-v1.0-hybrid, gene07651-v1.0-hybrid, gene05094-v1.0-hybrid, gene26890-v1.0-hybrid, gene04562-v1.0-hybrid, gene34262-v1.0-hybrid, gene00945-v1.0-hybrid, gene13762-v1.0-hybrid, gene17881-v1.0-hybrid, gene17384-v1.0-hybrid, gene31929-v1.0-hybrid, gene18829-v1.0-hybrid, gene05419-v1.0-hybrid, gene00988-v1.0-hybrid, gene16441-v1.0-hybrid, gene14738-v1.0-hybrid, gene21232-v1.0-hybrid, gene03468-v1.0-hybrid,
gene22159-v1.0-hybrid, gene23137-v1.0-hybrid, gene26702-v1.0-hybrid, gene02576-v1.0-hybrid, gene11997-v1.0-hybrid, gene14090-v1.0-hybrid, gene27640-v1.0-hybrid, gene33854-v1.0-hybrid, gene08294-v1.0-hybrid, gene21673-v1.0-hybrid, gene10818-v1.0-hybrid, gene26388-v1.0-hybrid, gene30113-v1.0-hybrid, gene31955-v1.0-hybrid, gene16406-v1.0-hybrid, gene18259-v1.0-hybrid, gene03364-v1.0-hybrid, gene05176-v1.0-hybrid, gene19491-v1.0-hybrid, gene01520-v1.0-hybrid, gene28440-v1.0-hybrid, gene31791-v1.0-hybrid, gene21433-v1.0-hybrid, gene08658-v1.0-hybrid, gene25928-v1.0-hybrid,
gene09972-v1.0-hybrid, gene02011-v1.0-hybrid, gene09335-v1.0-hybrid, gene22352-v1.0-hybrid, gene09606-v1.0-hybrid, gene27535-v1.0-hybrid, gene35013-v1.0-hybrid, gene22577-v1.0-hybrid, gene17458-v1.0-hybrid, gene16815-v1.0-hybrid, gene10493-v1.0-hybrid, gene10107-v1.0-hybrid, gene09257-v1.0-hybrid, gene04294-v1.0-hybrid, gene13522-v1.0-hybrid, gene00926-v1.0-hybrid, gene21246-v1.0-hybrid, gene11324-v1.0-hybrid, gene28100-v1.0-hybrid, gene01900-v1.0-hybrid, gene06563-v1.0-hybrid, gene15000-v1.0-hybrid, gene12616-v1.0-hybrid, gene16072-v1.0-hybrid, gene12381-v1.0-hybrid,
gene27742-v1.0-hybrid, gene16469-v1.0-hybrid, gene10568-v1.0-hybrid, gene01810-v1.0-hybrid, gene06507-v1.0-hybrid, gene01290-v1.0-hybrid, gene10434-v1.0-hybrid, gene10001-v1.0-hybrid, gene21621-v1.0-hybrid, gene14299-v1.0-hybrid, gene07620-v1.0-hybrid, gene22672-v1.0-hybrid, gene30469-v1.0-hybrid, gene07467-v1.0-hybrid, gene16963-v1.0-hybrid, gene16788-v1.0-hybrid, gene09430-v1.0-hybrid, gene06144-v1.0-hybrid, gene19761-v1.0-hybrid, gene05412-v1.0-hybrid, gene22320-v1.0-hybrid, gene10162-v1.0-hybrid, gene03921-v1.0-hybrid, gene13964-v1.0-hybrid, gene29918-v1.0-hybrid,
gene12217-v1.0-hybrid, gene00832-v1.0-hybrid, gene11004-v1.0-hybrid, gene29434-v1.0-hybrid, gene19860-v1.0-hybrid, gene09189-v1.0-hybrid, gene11159-v1.0-hybrid, gene22960-v1.0-hybrid, gene31550-v1.0-hybrid, gene20544-v1.0-hybrid, gene14658-v1.0-hybrid, gene09399-v1.0-hybrid, gene19242-v1.0-hybrid, gene12112-v1.0-hybrid, gene05996-v1.0-hybrid, gene24770-v1.0-hybrid, gene32073-v1.0-hybrid, gene09948-v1.0-hybrid, gene15696-v1.0-hybrid, gene30887-v1.0-hybrid, gene34971-v1.0-hybrid, gene07665-v1.0-hybrid, gene19546-v1.0-hybrid, gene03668-v1.0-hybrid, gene30983-v1.0-hybrid,
gene07045-v1.0-hybrid, gene10414-v1.0-hybrid, gene26308-v1.0-hybrid, gene12406-v1.0-hybrid, gene05303-v1.0-hybrid, gene31351-v1.0-hybrid, gene31336-v1.0-hybrid, gene25828-v1.0-hybrid, gene25792-v1.0-hybrid, gene24449-v1.0-hybrid, gene26238-v1.0-hybrid, gene13599-v1.0-hybrid, gene19579-v1.0-hybrid, gene19607-v1.0-hybrid, gene31416-v1.0-hybrid, gene09977-v1.0-hybrid, gene25784-v1.0-hybrid, gene28926-v1.0-hybrid, gene11857-v1.0-hybrid, gene18928-v1.0-hybrid, gene10904-v1.0-hybrid, gene03746-v1.0-hybrid, gene34058-v1.0-hybrid, gene19502-v1.0-hybrid, gene01465-v1.0-hybrid,
gene32512-v1.0-hybrid, gene22967-v1.0-hybrid, gene30724-v1.0-hybrid, gene13388-v1.0-hybrid, gene20970-v1.0-hybrid, gene25125-v1.0-hybrid, gene30191-v1.0-hybrid, gene16180-v1.0-hybrid, gene31053-v1.0-hybrid, gene15621-v1.0-hybrid, gene21749-v1.0-hybrid, gene24781-v1.0-hybrid, gene01821-v1.0-hybrid, gene31350-v1.0-hybrid, gene12473-v1.0-hybrid, gene16276-v1.0-hybrid, gene08422-v1.0-hybrid, gene03635-v1.0-hybrid, gene04868-v1.0-hybrid, gene05009-v1.0-hybrid, gene05685-v1.0-hybrid, gene29337-v1.0-hybrid, gene10535-v1.0-hybrid, gene04228-v1.0-hybrid, gene08696-v1.0-hybrid,
gene11459-v1.0-hybrid, gene27430-v1.0-hybrid, gene05071-v1.0-hybrid, gene27840-v1.0-hybrid, gene15600-v1.0-hybrid, gene29314-v1.0-hybrid, gene04274-v1.0-hybrid, gene31913-v1.0-hybrid, gene32582-v1.0-hybrid, gene16933-v1.0-hybrid, gene06884-v1.0-hybrid, gene17771-v1.0-hybrid, gene21357-v1.0-hybrid, gene16294-v1.0-hybrid, gene24238-v1.0-hybrid, gene02453-v1.0-hybrid, gene21205-v1.0-hybrid, gene01862-v1.0-hybrid, gene26099-v1.0-hybrid, gene06885-v1.0-hybrid, gene11890-v1.0-hybrid, gene28617-v1.0-hybrid, gene25198-v1.0-hybrid, gene20819-v1.0-hybrid, gene13237-v1.0-hybrid,
gene21785-v1.0-hybrid, gene19120-v1.0-hybrid, gene27438-v1.0-hybrid, gene17326-v1.0-hybrid, gene19981-v1.0-hybrid, gene33422-v1.0-hybrid, gene10807-v1.0-hybrid, gene28575-v1.0-hybrid, gene08549-v1.0-hybrid, gene18934-v1.0-hybrid, gene03315-v1.0-hybrid, gene34756-v1.0-hybrid, gene32672-v1.0-hybrid, gene19237-v1.0-hybrid, gene31210-v1.0-hybrid, gene19391-v1.0-hybrid, gene04491-v1.0-hybrid, gene05588-v1.0-hybrid, gene16113-v1.0-hybrid, gene26733-v1.0-hybrid, gene23465-v1.0-hybrid, gene00398-v1.0-hybrid, gene03391-v1.0-hybrid, gene04991-v1.0-hybrid, gene00980-v1.0-hybrid,
gene11894-v1.0-hybrid, gene20656-v1.0-hybrid, gene32318-v1.0-hybrid, gene08262-v1.0-hybrid, gene06886-v1.0-hybrid, gene28392-v1.0-hybrid, gene28572-v1.0-hybrid, gene31143-v1.0-hybrid, gene24944-v1.0-hybrid, gene16384-v1.0-hybrid, gene23989-v1.0-hybrid, gene25906-v1.0-hybrid, gene00338-v1.0-hybrid, gene09483-v1.0-hybrid, gene29896-v1.0-hybrid, gene21579-v1.0-hybrid, gene28418-v1.0-hybrid, gene17693-v1.0-hybrid, gene24597-v1.0-hybrid, gene20127-v1.0-hybrid, gene12172-v1.0-hybrid, gene14412-v1.0-hybrid, gene24590-v1.0-hybrid, gene23616-v1.0-hybrid, gene02149-v1.0-hybrid,
gene22115-v1.0-hybrid, gene29129-v1.0-hybrid, gene27714-v1.0-hybrid, gene11429-v1.0-hybrid, gene25084-v1.0-hybrid, gene18480-v1.0-hybrid, gene13105-v1.0-hybrid, gene24594-v1.0-hybrid, gene12010-v1.0-hybrid, gene21096-v1.0-hybrid, gene06147-v1.0-hybrid, gene15740-v1.0-hybrid, gene28960-v1.0-hybrid, gene11994-v1.0-hybrid, gene16907-v1.0-hybrid, gene04461-v1.0-hybrid, gene17528-v1.0-hybrid, gene17354-v1.0-hybrid, gene14915-v1.0-hybrid, gene27392-v1.0-hybrid, gene03427-v1.0-hybrid, gene30380-v1.0-hybrid, gene03652-v1.0-hybrid, gene31794-v1.0-hybrid, gene17311-v1.0-hybrid,
gene08177-v1.0-hybrid, gene18304-v1.0-hybrid, gene18168-v1.0-hybrid, gene21253-v1.0-hybrid, gene12486-v1.0-hybrid, gene17886-v1.0-hybrid, gene13377-v1.0-hybrid, gene34582-v1.0-hybrid, gene06121-v1.0-hybrid, gene19007-v1.0-hybrid, gene13453-v1.0-hybrid, gene20104-v1.0-hybrid, gene19916-v1.0-hybrid, gene16605-v1.0-hybrid, gene01216-v1.0-hybrid, gene14287-v1.0-hybrid, gene11852-v1.0-hybrid, gene10435-v1.0-hybrid, gene13568-v1.0-hybrid, gene23409-v1.0-hybrid, gene21969-v1.0-hybrid, gene26235-v1.0-hybrid, gene17919-v1.0-hybrid, gene19830-v1.0-hybrid, gene17604-v1.0-hybrid,
gene27733-v1.0-hybrid, gene04833-v1.0-hybrid, gene07592-v1.0-hybrid, gene22443-v1.0-hybrid, gene29976-v1.0-hybrid, gene04812-v1.0-hybrid, gene29961-v1.0-hybrid, gene14908-v1.0-hybrid, gene29287-v1.0-hybrid, gene29106-v1.0-hybrid, gene24409-v1.0-hybrid, gene31400-v1.0-hybrid, gene20976-v1.0-hybrid, gene29889-v1.0-hybrid, gene09947-v1.0-hybrid, gene29167-v1.0-hybrid, gene13213-v1.0-hybrid, gene23261-v1.0-hybrid, gene23821-v1.0-hybrid, gene31978-v1.0-hybrid, gene27262-v1.0-hybrid, gene20467-v1.0-hybrid, gene25846-v1.0-hybrid, gene11185-v1.0-hybrid, gene24634-v1.0-hybrid,
gene05614-v1.0-hybrid, gene08044-v1.0-hybrid, gene03784-v1.0-hybrid, gene19229-v1.0-hybrid, gene29351-v1.0-hybrid, gene32100-v1.0-hybrid, gene20319-v1.0-hybrid, gene16481-v1.0-hybrid, gene21451-v1.0-hybrid, gene20972-v1.0-hybrid, gene03440-v1.0-hybrid, gene29247-v1.0-hybrid, gene05355-v1.0-hybrid, gene19603-v1.0-hybrid, gene16549-v1.0-hybrid, gene01519-v1.0-hybrid, gene04317-v1.0-hybrid, gene00577-v1.0-hybrid, gene14633-v1.0-hybrid, gene16266-v1.0-hybrid, gene16601-v1.0-hybrid, gene14223-v1.0-hybrid, gene08199-v1.0-hybrid, gene26058-v1.0-hybrid, gene14152-v1.0-hybrid,
gene14661-v1.0-hybrid, gene06719-v1.0-hybrid, gene21314-v1.0-hybrid, gene00922-v1.0-hybrid, gene09267-v1.0-hybrid, gene28811-v1.0-hybrid, gene31608-v1.0-hybrid, gene16674-v1.0-hybrid, gene34151-v1.0-hybrid, gene25197-v1.0-hybrid, gene26481-v1.0-hybrid, gene23416-v1.0-hybrid, gene12827-v1.0-hybrid, gene31253-v1.0-hybrid, gene12726-v1.0-hybrid, gene27945-v1.0-hybrid, gene13710-v1.0-hybrid, gene19032-v1.0-hybrid, gene16819-v1.0-hybrid, gene09110-v1.0-hybrid, gene13601-v1.0-hybrid, gene01389-v1.0-hybrid, gene29478-v1.0-hybrid, gene09999-v1.0-hybrid, gene23524-v1.0-hybrid,
gene21736-v1.0-hybrid, gene06465-v1.0-hybrid, gene22983-v1.0-hybrid, gene23990-v1.0-hybrid, gene10669-v1.0-hybrid, gene25669-v1.0-hybrid, gene28961-v1.0-hybrid, gene34507-v1.0-hybrid, gene06364-v1.0-hybrid, gene08739-v1.0-hybrid, gene09220-v1.0-hybrid, gene32520-v1.0-hybrid, gene21409-v1.0-hybrid, gene30699-v1.0-hybrid, gene32461-v1.0-hybrid, gene25193-v1.0-hybrid, gene25927-v1.0-hybrid, gene08412-v1.0-hybrid, gene24191-v1.0-hybrid, gene13368-v1.0-hybrid, gene32039-v1.0-hybrid, gene32503-v1.0-hybrid, gene10915-v1.0-hybrid, gene30269-v1.0-hybrid, gene12893-v1.0-hybrid,
gene20484-v1.0-hybrid, gene02141-v1.0-hybrid, gene15963-v1.0-hybrid, gene28060-v1.0-hybrid, gene12534-v1.0-hybrid, gene24293-v1.0-hybrid, gene25353-v1.0-hybrid, gene19090-v1.0-hybrid, gene19756-v1.0-hybrid, gene20798-v1.0-hybrid, gene30454-v1.0-hybrid, gene13783-v1.0-hybrid, gene21112-v1.0-hybrid, gene31582-v1.0-hybrid, gene17199-v1.0-hybrid, gene13796-v1.0-hybrid, gene29446-v1.0-hybrid, gene31211-v1.0-hybrid, gene12938-v1.0-hybrid, gene27206-v1.0-hybrid, gene21946-v1.0-hybrid, gene05012-v1.0-hybrid, gene17755-v1.0-hybrid, gene11130-v1.0-hybrid, gene25217-v1.0-hybrid,
gene06146-v1.0-hybrid, gene11480-v1.0-hybrid, gene27978-v1.0-hybrid, gene05747-v1.0-hybrid, gene01120-v1.0-hybrid, gene29393-v1.0-hybrid, gene26332-v1.0-hybrid, gene00840-v1.0-hybrid, gene20744-v1.0-hybrid, gene18759-v1.0-hybrid, gene34201-v1.0-hybrid, gene24227-v1.0-hybrid, gene18327-v1.0-hybrid, gene15180-v1.0-hybrid, gene21764-v1.0-hybrid, gene03712-v1.0-hybrid, gene24659-v1.0-hybrid, gene28846-v1.0-hybrid, gene01946-v1.0-hybrid, gene30890-v1.0-hybrid, gene27636-v1.0-hybrid, gene06363-v1.0-hybrid, gene25305-v1.0-hybrid, gene04764-v1.0-hybrid, gene06917-v1.0-hybrid,
gene22985-v1.0-hybrid, gene16584-v1.0-hybrid, gene07742-v1.0-hybrid, gene25145-v1.0-hybrid, gene18999-v1.0-hybrid, gene30445-v1.0-hybrid, gene09390-v1.0-hybrid, gene17366-v1.0-hybrid, gene30567-v1.0-hybrid, gene28409-v1.0-hybrid, gene05380-v1.0-hybrid, gene32150-v1.0-hybrid, gene20900-v1.0-hybrid, gene00981-v1.0-hybrid, gene21662-v1.0-hybrid, gene22528-v1.0-hybrid, gene24003-v1.0-hybrid, gene09016-v1.0-hybrid, gene05495-v1.0-hybrid, gene05681-v1.0-hybrid, gene19053-v1.0-hybrid, gene15411-v1.0-hybrid, gene08606-v1.0-hybrid, gene21651-v1.0-hybrid, gene23900-v1.0-hybrid,
gene30452-v1.0-hybrid, gene10962-v1.0-hybrid, gene17259-v1.0-hybrid, gene22623-v1.0-hybrid, gene03594-v1.0-hybrid, gene17887-v1.0-hybrid, gene03502-v1.0-hybrid, gene05937-v1.0-hybrid, gene05428-v1.0-hybrid, gene05922-v1.0-hybrid, gene04550-v1.0-hybrid, gene02512-v1.0-hybrid, gene03053-v1.0-hybrid, gene03135-v1.0-hybrid, gene11078-v1.0-hybrid, gene25402-v1.0-hybrid, gene11737-v1.0-hybrid, gene02580-v1.0-hybrid, gene02514-v1.0-hybrid, gene31528-v1.0-hybrid, gene19606-v1.0-hybrid, gene27391-v1.0-hybrid, gene21635-v1.0-hybrid, gene31530-v1.0-hybrid, gene31979-v1.0-hybrid,
gene18833-v1.0-hybrid, gene13428-v1.0-hybrid, gene29589-v1.0-hybrid, gene15748-v1.0-hybrid, gene09500-v1.0-hybrid, gene08615-v1.0-hybrid, gene20943-v1.0-hybrid, gene10294-v1.0-hybrid, gene19712-v1.0-hybrid, gene29672-v1.0-hybrid, gene25868-v1.0-hybrid, gene15780-v1.0-hybrid, gene27559-v1.0-hybrid, gene28962-v1.0-hybrid, gene35124-v1.0-hybrid, gene19087-v1.0-hybrid, gene23404-v1.0-hybrid, gene23151-v1.0-hybrid, gene34770-v1.0-hybrid, gene12553-v1.0-hybrid, gene03093-v1.0-hybrid, gene01632-v1.0-hybrid, gene16476-v1.0-hybrid, gene05418-v1.0-hybrid, gene03167-v1.0-hybrid,
gene25733-v1.0-hybrid, gene22621-v1.0-hybrid, gene28885-v1.0-hybrid, gene22984-v1.0-hybrid, gene02090-v1.0-hybrid, gene04376-v1.0-hybrid, gene30880-v1.0-hybrid, gene12393-v1.0-hybrid, gene10942-v1.0-hybrid, gene17811-v1.0-hybrid, gene00823-v1.0-hybrid, gene26431-v1.0-hybrid, gene25034-v1.0-hybrid, gene16727-v1.0-hybrid, gene11102-v1.0-hybrid, gene05027-v1.0-hybrid, gene29230-v1.0-hybrid, gene10907-v1.0-hybrid, gene13245-v1.0-hybrid, gene05664-v1.0-hybrid, gene12904-v1.0-hybrid, gene03258-v1.0-hybrid, gene07933-v1.0-hybrid, gene07553-v1.0-hybrid, gene15365-v1.0-hybrid,
gene19892-v1.0-hybrid, gene03415-v1.0-hybrid, gene10254-v1.0-hybrid, gene06911-v1.0-hybrid, gene24897-v1.0-hybrid, gene13728-v1.0-hybrid, gene20564-v1.0-hybrid, gene08912-v1.0-hybrid, gene18655-v1.0-hybrid, gene26044-v1.0-hybrid, gene27715-v1.0-hybrid, gene24487-v1.0-hybrid, gene25172-v1.0-hybrid, gene19168-v1.0-hybrid, gene09829-v1.0-hybrid, gene31810-v1.0-hybrid, gene07975-v1.0-hybrid, gene07333-v1.0-hybrid, gene17729-v1.0-hybrid, gene05962-v1.0-hybrid, gene09113-v1.0-hybrid, gene17603-v1.0-hybrid, gene28119-v1.0-hybrid, gene05024-v1.0-hybrid, gene08560-v1.0-hybrid,
gene20233-v1.0-hybrid, gene03521-v1.0-hybrid, gene01165-v1.0-hybrid, gene03897-v1.0-hybrid, gene03204-v1.0-hybrid, gene15697-v1.0-hybrid, gene32424-v1.0-hybrid, gene07529-v1.0-hybrid, gene18755-v1.0-hybrid, gene16917-v1.0-hybrid, gene08578-v1.0-hybrid, gene03002-v1.0-hybrid, gene12671-v1.0-hybrid, gene05350-v1.0-hybrid, gene07397-v1.0-hybrid, gene08765-v1.0-hybrid, gene14681-v1.0-hybrid, gene27854-v1.0-hybrid, gene27403-v1.0-hybrid, gene29495-v1.0-hybrid, gene18318-v1.0-hybrid, gene01504-v1.0-hybrid, gene00588-v1.0-hybrid, gene16189-v1.0-hybrid, gene17696-v1.0-hybrid,
gene14282-v1.0-hybrid, gene14772-v1.0-hybrid, gene34732-v1.0-hybrid, gene03033-v1.0-hybrid, gene34155-v1.0-hybrid, gene05680-v1.0-hybrid, gene22570-v1.0-hybrid, gene05781-v1.0-hybrid, gene07544-v1.0-hybrid, gene06325-v1.0-hybrid, gene23366-v1.0-hybrid, gene10431-v1.0-hybrid, gene28091-v1.0-hybrid, gene21444-v1.0-hybrid, gene05979-v1.0-hybrid, gene09824-v1.0-hybrid, gene10459-v1.0-hybrid, gene01174-v1.0-hybrid, gene25072-v1.0-hybrid, gene32367-v1.0-hybrid, gene10811-v1.0-hybrid, gene27463-v1.0-hybrid, gene11138-v1.0-hybrid, gene28281-v1.0-hybrid, gene19753-v1.0-hybrid,
gene07497-v1.0-hybrid, gene24366-v1.0-hybrid, gene01786-v1.0-hybrid, gene02501-v1.0-hybrid, gene25012-v1.0-hybrid, gene14582-v1.0-hybrid, gene23991-v1.0-hybrid, gene25780-v1.0-hybrid, gene24392-v1.0-hybrid, gene26100-v1.0-hybrid, gene13941-v1.0-hybrid, gene23523-v1.0-hybrid, gene28102-v1.0-hybrid, gene29239-v1.0-hybrid, gene25020-v1.0-hybrid, gene00878-v1.0-hybrid, gene08546-v1.0-hybrid, gene16272-v1.0-hybrid, gene06801-v1.0-hybrid, gene00733-v1.0-hybrid, gene22150-v1.0-hybrid, gene07938-v1.0-hybrid, gene09007-v1.0-hybrid, gene33856-v1.0-hybrid, gene05128-v1.0-hybrid,
gene27263-v1.0-hybrid, gene19231-v1.0-hybrid, gene06891-v1.0-hybrid, gene00736-v1.0-hybrid, gene16211-v1.0-hybrid, gene11020-v1.0-hybrid, gene02536-v1.0-hybrid, gene12826-v1.0-hybrid, gene22542-v1.0-hybrid, gene16650-v1.0-hybrid, gene14949-v1.0-hybrid, gene05031-v1.0-hybrid, gene11990-v1.0-hybrid, gene15316-v1.0-hybrid, gene12382-v1.0-hybrid, gene20681-v1.0-hybrid, gene24678-v1.0-hybrid, gene31044-v1.0-hybrid, gene15534-v1.0-hybrid, gene32266-v1.0-hybrid, gene11858-v1.0-hybrid, gene13907-v1.0-hybrid, gene09865-v1.0-hybrid, gene23019-v1.0-hybrid, gene09630-v1.0-hybrid,
gene31916-v1.0-hybrid, gene22142-v1.0-hybrid, gene09375-v1.0-hybrid, gene15502-v1.0-hybrid, gene06053-v1.0-hybrid, gene12890-v1.0-hybrid, gene17125-v1.0-hybrid, gene32442-v1.0-hybrid, gene26080-v1.0-hybrid, gene12119-v1.0-hybrid, gene00216-v1.0-hybrid, gene23007-v1.0-hybrid, gene01164-v1.0-hybrid, gene22389-v1.0-hybrid, gene03923-v1.0-hybrid, gene09643-v1.0-hybrid, gene17993-v1.0-hybrid, gene20615-v1.0-hybrid, gene26503-v1.0-hybrid, gene24673-v1.0-hybrid, gene08224-v1.0-hybrid, gene20108-v1.0-hybrid, gene28280-v1.0-hybrid, gene09916-v1.0-hybrid, gene05131-v1.0-hybrid,
gene28605-v1.0-hybrid, gene25269-v1.0-hybrid, gene09493-v1.0-hybrid, gene24188-v1.0-hybrid, gene08077-v1.0-hybrid, gene28657-v1.0-hybrid, gene16583-v1.0-hybrid, gene28560-v1.0-hybrid, gene12067-v1.0-hybrid, gene30328-v1.0-hybrid, gene06050-v1.0-hybrid, gene18825-v1.0-hybrid, gene18030-v1.0-hybrid, gene02665-v1.0-hybrid, gene26036-v1.0-hybrid, gene21922-v1.0-hybrid, gene11612-v1.0-hybrid, gene09706-v1.0-hybrid, gene17379-v1.0-hybrid, gene23913-v1.0-hybrid, gene08305-v1.0-hybrid, gene16910-v1.0-hybrid, gene08558-v1.0-hybrid, gene18791-v1.0-hybrid, gene05465-v1.0-hybrid,
gene31368-v1.0-hybrid, gene10154-v1.0-hybrid, gene13288-v1.0-hybrid, gene16179-v1.0-hybrid, gene34313-v1.0-hybrid, gene16184-v1.0-hybrid, gene22881-v1.0-hybrid, gene12004-v1.0-hybrid, gene30112-v1.0-hybrid, gene10585-v1.0-hybrid, gene27565-v1.0-hybrid, gene01137-v1.0-hybrid, gene09144-v1.0-hybrid, gene08954-v1.0-hybrid, gene27333-v1.0-hybrid, gene13275-v1.0-hybrid, gene31005-v1.0-hybrid, gene03168-v1.0-hybrid, gene24302-v1.0-hybrid, gene26492-v1.0-hybrid, gene21945-v1.0-hybrid, gene28587-v1.0-hybrid, gene20840-v1.0-hybrid, gene08351-v1.0-hybrid, gene27515-v1.0-hybrid,
gene03103-v1.0-hybrid, gene14345-v1.0-hybrid, gene01759-v1.0-hybrid, gene32617-v1.0-hybrid, gene24815-v1.0-hybrid, gene16586-v1.0-hybrid, gene00187-v1.0-hybrid, gene23958-v1.0-hybrid, gene22948-v1.0-hybrid, gene04965-v1.0-hybrid, gene21817-v1.0-hybrid, gene27934-v1.0-hybrid, gene26970-v1.0-hybrid, gene27261-v1.0-hybrid, gene14480-v1.0-hybrid, gene12642-v1.0-hybrid, gene22959-v1.0-hybrid, gene17994-v1.0-hybrid
